Dimethylallyl diphosphate biosynthesis in Nitrospira moscoviensis

Class: Isoprenoid biosynthesis. Proteins placed by automatic annotation (unreviewed entries).

Sub-pathway: dimethylallyl diphosphate from (2E)-4-hydroxy-3-methylbutenyl diphosphate
Step 1 of 1: 4-hydroxy-3-methylbut-2-enyl diphosphate reductase (EC 1.17.7.4). Genes: ispH (NITMOv2_0716, A0A0K2G964)
  dimethylallyl diphosphate + 2 oxidized [2Fe-2S]-[ferredoxin] + H2O = (2E)-4-hydroxy-3-methylbut-2-enyl diphosphate + 2 reduced [2Fe-2S]-[ferredoxin] + 2 H(+) [RHEA:24825]
  isopentenyl diphosphate + 2 oxidized [2Fe-2S]-[ferredoxin] + H2O = (2E)-4-hydroxy-3-methylbut-2-enyl diphosphate + 2 reduced [2Fe-2S]-[ferredoxin] + 2 H(+) [RHEA:24488]
